MapMan bin: Nucleotide metabolism > deoxynucleotides
Species: Utricularia gibba
Database: MapMan bin assignment (PLAZA 5.0)
Identifier: 6.3
Parent bin: Nucleotide metabolism
Child terms with annotated genes: Nucleotide metabolism > deoxynucleotides > biosynthesis (5); Nucleotide metabolism > deoxynucleotides > salvage pathway (8); Nucleotide metabolism > deoxynucleotides > catabolism (5)

Nucleotide metabolism > deoxynucleotides > biosynthesis (5):
unitig_899.g14623, unitig_748.g8011, unitig_899.g14622, unitig_748.g8289, unitig_748.g7073

Nucleotide metabolism > deoxynucleotides > salvage pathway (8):
- unitig_0.g1066
- unitig_0.g1338
- unitig_0.g2129
- unitig_0.g2840
- unitig_0.g766
- unitig_32.g11393
- unitig_747.g21476
- unitig_748.g7053

Nucleotide metabolism > deoxynucleotides > catabolism (5):
unitig_46.g18474, unitig_578.g16734, unitig_62.g23158, unitig_8.g3167, unitig_85.g27241
